MapMan bin: DNA damage response > homologous recombination repair (HR) > single-strand annealing (SSA) pathway > protein factor (RAD51D)
Species: Schrenkiella parvula
Database: MapMan bin assignment (PLAZA 5.0)
Identifier: 14.3.8.2
Parent bin: DNA damage response > homologous recombination repair (HR) > single-strand annealing (SSA) pathway

Genes assigned to this bin (1):
- Sp1g06430
